TCA cycle in Ahrensia kielensis DSM 5890
Subsystem of EMBL GEMs Ahrensia kielensis DSM 5890, a genome-scale metabolic model of Ahrensia kielensis DSM 5890. It holds 3 reactions and 5 genes.
The model file names no subsystems; reactions are grouped by the subsystem or pathway that their identifiers have in BiGG, VMH, KEGG or MetaCyc, so a group may be only a fragment of its pathway.

1. Pyruvate carboxylase (PC), EC 6.4.1.1
   ATP + Bicarbonate + Pyruvate -> ADP + H+ + Oxaloacetate + Phosphate  (cytosol)
   Genes: WP_018690163.1

2. Pyruvate dehydrogenase (dihydrolipoamide dehydrogenase) reversible (PDHcr), EC 1.8.1.4
   NAD+ + Dihydrolipoamide -> H+ + NADH + Lipoamide  (cytosol)
   Genes: WP_018687889.1 or WP_018688786.1 or WP_018689900.1

3. Oxoglutarate dehydrogenase (lipoamide) (AKGDa), EC 1.2.4.2
   2-Oxoglutarate + H+ + Lipoamide <-> CO2 + S Succinyldihydrolipoamide  (cytosol)
   Genes: WP_018689897.1